Glycine biosynthesis in Thermomonospora cellulosilytica

Class: Amino-acid biosynthesis. Proteins placed by automatic annotation (unreviewed entries).

Sub-pathway: glycine from L-serine
Step 1 of 1: glycine hydroxymethyltransferase (EC 2.1.2.1). Genes: glyA (HNR21_006505, A0A7W3N522), glyA (HNR21_005061, A0A7W3RAZ1)
  (6R)-5,10-methylene-5,6,7,8-tetrahydrofolate + glycine + H2O = (6S)-5,6,7,8-tetrahydrofolate + L-serine [RHEA:15481]
